Organism: Arabidopsis thaliana
Source: MapMan bin assignment (PLAZA 5.0)

Genes assigned to this bin (6):
CDC20.4 CDC20.3 CDC20.1 CDC20.2 CDC20.5 AT5G27945

MapMan bin: Cell cycle organisation > mitosis and meiosis > metaphase to anaphase transition > Anaphase-Promoting Complex/Cyclosome (APC/C)-dependent ubiquitination > activator protein (CDC20)
Identifier: 13.3.3.1.4
Parent bin: Cell cycle organisation > mitosis and meiosis > metaphase to anaphase transition > Anaphase-Promoting Complex/Cyclosome (APC/C)-dependent ubiquitination
